5-phospho-alpha-D-ribose 1-diphosphate biosynthesis in Streptomyces calidiresistens

Class: Metabolic intermediate biosynthesis. Proteins placed by automatic annotation (unreviewed entries).

Sub-pathway: 5-phospho-alpha-D-ribose 1-diphosphate from D-ribose 5-phosphate (route I)
Step 1 of 1: ribose-phosphate diphosphokinase (EC 2.7.6.1). Genes: prs (FOE67_08750, A0A7W3XW80)
  D-ribose 5-phosphate + ATP = 5-phospho-alpha-D-ribose 1-diphosphate + AMP + H(+) [RHEA:15609]
